Map4k3
Organism: Mus musculus (translated from human by orthology)
Modification: phosphorylation
Evidence: text mining, prediction, high-throughput screens or automatic expansion of pathway diagrams; not curated as such by hand; the effect may be indirect
Protein name: Mitogen-activated protein kinase kinase kinase kinase 3

Proteins and sites reported downstream:
Prkcq: Ser676 [REACH; PMID 22798961]; Ser695 [REACH; PMID 22798961]
Tfeb: Ser121 [REACH; PMID 32662822]; Ser141 [Sparser; PMID 33751445]